# Protein homeostasis > protein quality control > cytosolic  Hsp70 chaperone system > nucleotide exchange factor (BAG)

Organism: Anthoceros agrestis
Source: MapMan bin assignment (PLAZA 5.0)

Genes assigned to this bin (1):
- AagrBONN_evm.TU.Sc2ySwM_228.5589

Identifier: 19.1.5.4
Parent bin: Protein homeostasis > protein quality control > cytosolic  Hsp70 chaperone system
